Pathway: Nitrotoluene degradation - Acetoanaerobium noterae
KEGG pathway anot00633
Organism: Acetoanaerobium noterae (Prokaryotes > Bacteria > Clostridia > Acetoanaerobium)
Projected from a reference pathway through KEGG orthologs, so not all of it need apply to this organism.
Only part of this genome's gene assignments is listed here.
Class: Metabolism > Xenobiotics biodegradation and metabolism

Reactions:
- 2,4-Diamino-6-nitrotoluene <=> 2,4-Diamino-6-hydroxylaminotoluene (R08034, EC 1.2.7.4). Catalysed by anaerobic carbon-monoxide dehydrogenase catalytic subunit: acsA (ANDSL2_11550).
